Isoleucine, leucine, valine biosynthesis in Candidatus Aenigmarchaeota archaeon

Genome GCA_016432325.1 (Other_Archaea); 1 of 11 orthologous groups present.

- AspB, Alanine aminotransferase (COG0436; EC 2.6.1.2): HYS81_02150 (QQG40187.1, 394 aa)
Not found in this genome: IlvA (COG1171), IlvB (COG0028), IlvH (COG0440), IlvC (COG0059), IlvD (COG0129), LeuA (COG0119), LeuC (COG0065), LeuD (COG0066), IlvE (COG0115), TyrB (COG1448)
